Organism: Desulfarculus baarsii DSM 2075, genome GCF_000143965.1 (Thermodesulfobacteriota); 6 of 11 orthologous groups of one pathway present.

- ThiC, 4-amino-2-methyl-5-hydroxymethylpyrimidine (HMP) synthase ThiC (COG0422; EC 4.1.99.17): DEBA_RS01020 (WP_013257039.1, 434 aa), DEBA_RS10150 (WP_013258838.1, 436 aa)
  5-amino-1-(5-phospho-beta-D-ribosyl)imidazole + S-adenosyl-L-methionine = 4-amino-2-methyl-5-(phosphooxymethyl)pyrimidine + CO + 5'-deoxyadenosine + formate + L-methionine + 3 H(+)
- ThiD, Hydroxymethylpyrimidine/phosphomethylpyrimidine kinase (COG0351; EC 2.7.1.49;EC 2.7.4.7): DEBA_RS01015 (WP_013257038.1, 304 aa)
  4-amino-5-hydroxymethyl-2-methylpyrimidine + ATP = 4-amino-2-methyl-5-(phosphooxymethyl)pyrimidine + ADP + H(+); 4-amino-2-methyl-5-(phosphooxymethyl)pyrimidine + ATP = 4-amino-2-methyl-5-(diphosphooxymethyl)pyrimidine + ADP
- ThiE, Thiamine monophosphate synthase (COG0352; EC 2.5.1.3): DEBA_RS14925 (WP_013259777.1, 218 aa)
  (1) 2-[(2R,5Z)-2-carboxy-4-methylthiazol-5(2H)-ylidene]ethyl phosphate + 4-amino-2-methyl-5-(diphosphooxymethyl)pyrimidine + 2 H(+) = thiamine phosphate + CO2 + diphosphate. (2) 2-(2-carboxy-4-methylthiazol-5-yl)ethyl phosphate + 4-amino-2-methyl-5-(diphosphooxymethyl)pyrimidine + 2 H(+) = thiamine phosphate + CO2 + diphosphate. (3) 4-methyl-5-(2-phosphooxyethyl)-thiazole + 4-amino-2-methyl-5-(diphosphooxymethyl)pyrimidine + H(+) = thiamine phosphate + diphosphate
- ThiH, 2-iminoacetate synthase ThiH (COG1060; EC 4.1.99.19): DEBA_RS10945 (WP_013258999.1, 389 aa), DEBA_RS10950 (WP_013259000.1, 365 aa)
  L-tyrosine + S-adenosyl-L-methionine + NADPH = 2-iminoacetate + 4-methylphenol + 5'-deoxyadenosine + L-methionine + NADP(+)
- ThiL, Thiamine monophosphate kinase (COG0611; EC 2.7.4.16): DEBA_RS12170 (WP_013259236.1, 342 aa)
  thiamine phosphate + ATP = thiamine diphosphate + ADP
- ThiM, Hydroxyethylthiazole kinase (COG2145; EC 2.7.1.50): DEBA_RS14930 (WP_013259778.1, 268 aa)
  5-(2-hydroxyethyl)-4-methylthiazole + ATP = 4-methyl-5-(2-phosphooxyethyl)-thiazole + ADP + H(+)
Not found in this genome: ThiS (COG2104), ThiI (COG0301), ThiG (COG2022), ThiN (COG1564), ThiR (COG1992)

Pathway or system: Thiamine biosynthesis.
